A KEGG organism pathway
Organism: Nyctereutes procyonoides (raccoon dog) (Eukaryotes > Animals > Mammals > Carnivora)
Genes are placed on KEGG's reference pathway by orthology. The organism may not use every step.

Reaction sequence 1
1) Uracil <=> 5,6-Dihydrouracil. 5,6-Dihydrouracil + NADP+ <=> Uracil + NADPH + H+ (R00978, EC 1.3.1.2). Catalysed by dihydropyrimidine dehydrogenase (NADP+): DPYD (129519484).
2) 5,6-Dihydrouracil <=> 3-Ureidopropionate. 5,6-Dihydrouracil + H2O <=> 3-Ureidopropionate (R02269, EC 3.5.2.2). Catalysed by dihydropyrimidinase: DPYS (129502476).
3) 3-Ureidopropionate => beta-Alanine. 3-Ureidopropionate + H2O <=> beta-Alanine + CO2 + Ammonia (R00905, EC 3.5.1.6). Catalysed by beta-ureidopropionase: UPB1 (129508050).
4) New starting compound: Thymine <=> (R)-5,6-Dihydrothymine. (R)-5,6-Dihydrothymine + NADP+ <=> Thymine + NADPH + H+ (R01415, EC 1.3.1.2). Catalysed by dihydropyrimidine dehydrogenase (NADP+): DPYD.
5) (R)-5,6-Dihydrothymine <=> (R)-3-Ureidoisobutyrate. (R)-5,6-Dihydrothymine + H2O <=> (R)-3-Ureidoisobutyrate (R03055, EC 3.5.2.2). Catalysed by dihydropyrimidinase: DPYS.
6) (R)-3-Ureidoisobutyrate => (R)-3-Amino-2-methylpropanoate. (R)-3-Ureidoisobutyrate + H2O <=> (R)-3-Amino-2-methylpropanoate + CO2 + Ammonia (R04666, EC 3.5.1.6). Catalysed by beta-ureidopropionase: UPB1.

Reaction sequence 2
1) UDP => dUDP. dUDP + Thioredoxin disulfide + H2O <=> Thioredoxin + UDP (R02018, EC 1.17.4.1). Catalysed by ribonucleoside-diphosphate reductase subunit M1: RRM1 (129506757); ribonucleoside-diphosphate reductase subunit M2: RRM2B (129495764), RRM2 (129511191).
2) dUDP <=> dUTP. ATP + dUDP <=> ADP + dUTP (R02331, EC 2.7.4.6). Catalysed by nucleoside-diphosphate kinase: NME7 (129508606), 129493566, 129496230, 129509974, NME1 (129509983), 129518111, NME4 (129519404), 129522055; adenylate/nucleoside-diphosphate kinase: AK9 (129512805).
3) dUTP => dUMP. dUTP + H2O <=> dUMP + Diphosphate (R02100, EC 3.6.1.23). Catalysed by dUTP diphosphatase: DUT (129506399).
4) dUMP => dTMP. dUMP + 5,10-Methylenetetrahydrofolate <=> Dihydrofolate + dTMP (R02101, EC 2.1.1.45). Catalysed by thymidylate synthase: TYMS (129508793).
5) dTMP => dTDP. ATP + dTMP <=> ADP + dTDP (R02094, EC 2.7.4.9). Catalysed by dTMP kinase: DTYMK (129493876).
6) dTDP <=> dTTP. ATP + dTDP <=> ADP + dTTP (R02093, EC 2.7.4.6). Catalysed by nucleoside-diphosphate kinase: NME7, 129493566, 129496230, 129509974, NME1, 129518111, NME4, 129522055; adenylate/nucleoside-diphosphate kinase: AK9.

Reaction sequence 3
1) UMP <=> UDP. ATP + UMP <=> ADP + UDP (R00158, EC 2.7.4.14). Catalysed by UMP-CMP kinase: CMPK1 (129520890); UMP-CMP kinase 2, mitochondrial: CMPK2 (129510739).
2) UDP <=> UTP. ATP + UDP <=> ADP + UTP (R00156, EC 2.7.4.6). Catalysed by nucleoside-diphosphate kinase: NME7, 129493566, 129496230, 129509974, NME1, 129518111, NME4, 129522055; adenylate/nucleoside-diphosphate kinase: AK9.
3) UTP => CTP. ATP + UTP + Ammonia <=> ADP + Orthophosphate + CTP (R00571, EC 6.3.4.2). Catalysed by CTP synthase: CTPS2 (129518733), CTPS1 (129520649). Alternatively: ATP + UTP + L-Glutamine + H2O <=> ADP + Orthophosphate + CTP + L-Glutamate (R00573, EC 6.3.4.2). Catalysed by CTP synthase: CTPS2, CTPS1.
4) CTP <=> CDP. ATP + CDP <=> ADP + CTP (R00570, EC 2.7.4.6). Catalysed by nucleoside-diphosphate kinase: NME7, 129493566, 129496230, 129509974, NME1, 129518111, NME4, 129522055; adenylate/nucleoside-diphosphate kinase: AK9.

Reaction sequence 4
1) ADP => dADP. dADP + Thioredoxin disulfide + H2O <=> Thioredoxin + ADP (R02017, EC 1.17.4.1). Catalysed by ribonucleoside-diphosphate reductase subunit M1: RRM1; ribonucleoside-diphosphate reductase subunit M2: RRM2B, RRM2.
2) dADP => dATP. ATP + dADP <=> ADP + dATP (R01137, EC 2.7.4.6). Catalysed by nucleoside-diphosphate kinase: NME7, 129493566, 129496230, 129509974, NME1, 129518111, NME4, 129522055; adenylate/nucleoside-diphosphate kinase: AK9.
3) New starting compound: GDP => dGDP. dGDP + Thioredoxin disulfide + H2O <=> GDP + Thioredoxin (R02019, EC 1.17.4.1). Catalysed by ribonucleoside-diphosphate reductase subunit M1: RRM1; ribonucleoside-diphosphate reductase subunit M2: RRM2B, RRM2.
4) dGDP => dGTP. ATP + dGDP <=> ADP + dGTP (R01857, EC 2.7.4.6). Catalysed by nucleoside-diphosphate kinase: NME7, 129493566, 129496230, 129509974, NME1, 129518111, NME4, 129522055; adenylate/nucleoside-diphosphate kinase: AK9.
5) New starting compound: CDP => dCDP. dCDP + Thioredoxin disulfide + H2O <=> Thioredoxin + CDP (R02024, EC 1.17.4.1). Catalysed by ribonucleoside-diphosphate reductase subunit M1: RRM1; ribonucleoside-diphosphate reductase subunit M2: RRM2B, RRM2.
6) dCDP <=> dCTP. ATP + dCDP <=> ADP + dCTP (R02326, EC 2.7.4.6). Catalysed by nucleoside-diphosphate kinase: NME7, 129493566, 129496230, 129509974, NME1, 129518111, NME4, 129522055; adenylate/nucleoside-diphosphate kinase: AK9.
7) New starting compound: UDP => dUDP. Reaction R02018 (RRM1, RRM2B, RRM2), as in step 1 of reaction sequence 2.
8) dUDP <=> dUTP. Reaction R02331 (NME7, 129493566, 129496230, 129509974, NME1, 129518111, NME4, 129522055, AK9), as in step 2 of reaction sequence 2.

Reaction sequence 5
1) L-Glutamine => Carbamoyl phosphate. 2 ATP + L-Glutamine + HCO3- + H2O <=> 2 ADP + Orthophosphate + L-Glutamate + Carbamoyl phosphate (R00575, EC 6.3.5.5). Catalysed by carbamoyl-phosphate synthase / aspartate carbamoyltransferase / dihydroorotase: CAD (129511123).
2) Carbamoyl phosphate => N-Carbamoyl-L-aspartate. Carbamoyl phosphate + L-Aspartate <=> Orthophosphate + N-Carbamoyl-L-aspartate (R01397, EC 2.1.3.2). Catalysed by carbamoyl-phosphate synthase / aspartate carbamoyltransferase / dihydroorotase: CAD.
3) N-Carbamoyl-L-aspartate <=> (S)-Dihydroorotate. (S)-Dihydroorotate + H2O <=> N-Carbamoyl-L-aspartate (R01993, EC 3.5.2.3). Catalysed by carbamoyl-phosphate synthase / aspartate carbamoyltransferase / dihydroorotase: CAD.
4) (S)-Dihydroorotate <=> Orotate. (S)-Dihydroorotate + Quinone <=> Orotate + Hydroquinone (R01868, EC 1.3.5.2). Catalysed by dihydroorotate dehydrogenase: DHODH (129497651).
5) Orotate + 5-Phospho-alpha-D-ribose 1-diphosphate <=> Orotidine 5'-phosphate. Orotidine 5'-phosphate + Diphosphate <=> Orotate + 5-Phospho-alpha-D-ribose 1-diphosphate (R01870, EC 2.4.2.10). Catalysed by uridine monophosphate synthetase: UMPS (129503618).
6) Orotidine 5'-phosphate => UMP. Orotidine 5'-phosphate <=> UMP + CO2 (R00965, EC 4.1.1.23). Catalysed by uridine monophosphate synthetase: UMPS.

Further reactions
  UMP => Uridine. UMP + H2O <=> Uridine + Orthophosphate (R00963, EC 3.1.3.5). Catalysed by 5'-nucleotidase: NT5M (129497346), NT5C (129506781), NT5C2 (129523318), NT5C1B (129511106), NT5C1A (129520916); 5'-nucleotidase: NT5E (129512939).
  Uridine => UMP. ATP + Uridine <=> ADP + UMP (R00964, EC 2.7.1.48). Catalysed by uridine kinase: UCK1 (129508916), UCKL1 (129493664), UCK2 (129515188).
  Uridine => UMP. UTP + Uridine <=> UDP + UMP (R00967). Catalysed by uridine kinase: UCK1, UCKL1, UCK2.
  Uridine => UMP. GTP + Uridine <=> GDP + UMP (R00968, EC 2.7.1.48). Catalysed by uridine kinase: UCK1, UCKL1, UCK2.
  Uridine => UMP. ITP + Uridine <=> IDP + UMP (R00970). Catalysed by uridine kinase: UCK1, UCKL1, UCK2.
  Uridine => UMP. dGTP + Uridine <=> dGDP + UMP (R01880). Catalysed by uridine kinase: UCK1, UCKL1, UCK2.
  Uridine => UMP. dTTP + Uridine <=> dTDP + UMP (R02097). Catalysed by uridine kinase: UCK1, UCKL1, UCK2.
  Uridine => UMP. dCTP + Uridine <=> dCDP + UMP (R02327). Catalysed by uridine kinase: UCK1, UCKL1, UCK2.
  Uridine => UMP. dUTP + Uridine <=> dUDP + UMP (R02332). Catalysed by uridine kinase: UCK1, UCKL1, UCK2.
  UDP => UMP. UDP + H2O <=> UMP + Orthophosphate (R00155, EC 3.6.1.5, 3.6.1.6). Catalysed by apyrase: ENTPD1 (129493930), ENTPD3 (129507029), ENTPD8 (129513135); ectonucleoside triphosphate diphosphohydrolase 5/6: ENTPD5 (129495906), ENTPD6 (129507179); ectonucleoside triphosphate diphosphohydrolase 4: ENTPD4 (129493591).
  dUMP => dUDP. ATP + dUMP <=> ADP + dUDP (R02098, EC 2.7.4.9). Catalysed by dTMP kinase: DTYMK.
  dUMP => Deoxyuridine. dUMP + H2O <=> Deoxyuridine + Orthophosphate (R02102, EC 3.1.3.5, 3.1.3.89). Catalysed by 5'-nucleotidase: NT5M, NT5C, NT5C2, NT5C1B, NT5C1A; 5'-deoxynucleotidase: HDDC2 (129500248); 5'-nucleotidase: NT5E.
  Deoxyuridine => dUMP. ATP + Deoxyuridine <=> ADP + dUMP (R02099, EC 2.7.1.21). Catalysed by thymidine kinase: TK2 (129497698), TK1 (129507092).
  dTMP => Thymidine. dTMP + H2O <=> Thymidine + Orthophosphate (R01569, EC 3.1.3.5, 3.1.3.89). Catalysed by 5'-nucleotidase: NT5M, NT5C, NT5C2, NT5C1B, NT5C1A; 5'-deoxynucleotidase: HDDC2; 5'-nucleotidase: NT5E.
  Thymidine => dTMP. ATP + Thymidine <=> ADP + dTMP (R01567, EC 2.7.1.21). Catalysed by thymidine kinase: TK2, TK1.
  dTDP => dTMP. dTDP + H2O <=> dTMP + Orthophosphate (R02092, EC 3.6.1.5). Catalysed by apyrase: ENTPD1, ENTPD3, ENTPD8.
  dTTP => dTDP. dTTP + H2O <=> dTDP + Orthophosphate (R02095, EC 3.6.1.5). Catalysed by apyrase: ENTPD1, ENTPD3, ENTPD8.
  dTTP => dTMP. dTTP + H2O <=> dTMP + Diphosphate (R11323, EC 3.6.1.9, 3.6.1.-). Catalysed by ectonucleotide pyrophosphatase/phosphodiesterase family member 1/3: ENPP1 (129509245), 129512935; putative bifunctional nucleoside triphosphate pyrophosphatase / methyltransferase: ASMTL (129518675).
  UTP => UDP. UTP + H2O <=> UDP + Orthophosphate (R00159, EC 3.6.1.5). Catalysed by apyrase: ENTPD1, ENTPD3, ENTPD8.
  UTP => UMP. UTP + H2O <=> UMP + Diphosphate (R00662, EC 3.6.1.9, 3.6.1.-). Catalysed by ectonucleotide pyrophosphatase/phosphodiesterase family member 1/3: ENPP1, 129512935; putative bifunctional nucleoside triphosphate pyrophosphatase / methyltransferase: ASMTL.
  CTP => CMP. CTP + H2O <=> CMP + Diphosphate (R00515, EC 3.6.1.9, 3.6.1.-). Catalysed by ectonucleotide pyrophosphatase/phosphodiesterase family member 1/3: ENPP1, 129512935; putative bifunctional nucleoside triphosphate pyrophosphatase / methyltransferase: ASMTL.
  Cytidine => CMP. ATP + Cytidine <=> ADP + CMP (R00513, EC 2.7.1.48). Catalysed by uridine kinase: UCK1, UCKL1, UCK2.
  CMP => Cytidine. CMP + H2O <=> Cytidine + Orthophosphate (R00511, EC 3.1.3.5, 3.1.3.91). Catalysed by 5'-nucleotidase: NT5M, NT5C, NT5C2, NT5C1B, NT5C1A; 5'-nucleotidase: NT5E; 7-methylguanosine nucleotidase: NT5C3A (129502833), NT5C3B (129516365).
  Cytidine => CMP. UTP + Cytidine <=> UDP + CMP (R00516). Catalysed by uridine kinase: UCK1, UCKL1, UCK2.
  CMP <=> CDP. ATP + CMP <=> ADP + CDP (R00512, EC 2.7.4.14). Catalysed by UMP-CMP kinase: CMPK1; UMP-CMP kinase 2, mitochondrial: CMPK2.
  CDP => CMP. CDP + H2O <=> CMP + Orthophosphate (R00514, EC 3.6.1.5). Catalysed by apyrase: ENTPD1, ENTPD3, ENTPD8.
  dCTP => dCMP. dCTP + H2O <=> dCMP + Diphosphate (R01668, EC 3.6.1.12). Catalysed by dCTP diphosphatase: DCTPP1 (129519640).
  dCMP => dUMP. dCMP + H2O <=> dUMP + Ammonia (R01663, EC 3.5.4.12). Catalysed by dCMP deaminase: DCTD (129503577).
  dCMP => Deoxycytidine. dCMP + H2O <=> Deoxycytidine + Orthophosphate (R01664, EC 3.1.3.5, 3.1.3.89). Catalysed by 5'-nucleotidase: NT5M, NT5C, NT5C2, NT5C1B, NT5C1A; 5'-deoxynucleotidase: HDDC2; 5'-nucleotidase: NT5E.
  Deoxycytidine => dCMP. ATP + Deoxycytidine <=> ADP + dCMP (R01666, EC 2.7.1.74). Catalysed by deoxycitidine/deoxyadenosine/deoxyguanosine kinase: DCK (129503267).
  dCMP <=> dCDP. ATP + dCMP <=> ADP + dCDP (R01665, EC 2.7.4.14). Catalysed by UMP-CMP kinase: CMPK1; UMP-CMP kinase 2, mitochondrial: CMPK2.
  2'-Deoxy-5-hydroxymethylcytidine-5'-diphosphate => 2'-Deoxy-5-hydroxymethylcytidine-5'-triphosphate. 2'-Deoxy-5-hydroxymethylcytidine-5'-diphosphate + ATP <=> 2'-Deoxy-5-hydroxymethylcytidine-5'-triphosphate + ADP (R00139, EC 2.7.4.6). Catalysed by nucleoside-diphosphate kinase: NME7, 129493566, 129496230, 129509974, NME1, 129518111, NME4, 129522055.
  Deoxycytidine => Deoxyuridine. Deoxycytidine + H2O <=> Deoxyuridine + Ammonia (R02485, EC 3.5.4.5). Catalysed by cytidine deaminase: CDA (129513289).
  Cytidine => CMP. GTP + Cytidine <=> GDP + CMP (R00517, EC 2.7.1.48). Catalysed by uridine kinase: UCK1, UCKL1, UCK2.
  Cytidine => CMP. dATP + Cytidine <=> dADP + CMP (R01548). Catalysed by uridine kinase: UCK1, UCKL1, UCK2.
  Cytidine => Uridine. Cytidine + H2O <=> Uridine + Ammonia (R01878, EC 3.5.4.5). Catalysed by cytidine deaminase: CDA.
  Cytidine => CMP. dGTP + Cytidine <=> dGDP + CMP (R02091). Catalysed by uridine kinase: UCK1, UCKL1, UCK2.
  Cytidine => CMP. dCTP + Cytidine <=> dCDP + CMP (R02371). Catalysed by uridine kinase: UCK1, UCKL1, UCK2.
  Cytidine => CMP. dUTP + Cytidine <=> dUDP + CMP (R02372). Catalysed by uridine kinase: UCK1, UCKL1, UCK2.
  CTP => CDP. CTP + H2O <=> CDP + Orthophosphate (R00569, EC 3.6.1.5). Catalysed by apyrase: ENTPD1, ENTPD3, ENTPD8.
  P1,P4-Bis(5'-uridyl) tetraphosphate => UTP. P1,P4-Bis(5'-uridyl) tetraphosphate + H2O <=> UTP + UMP (R00969, EC 3.6.1.17). Catalysed by bis(5'-nucleosidyl)-tetraphosphatase: NUDT2 (129494538).

Compounds on the reference map, across all species
UDP; DNA; RNA; CMP; CTP; L-Glutamine; UTP; Urea; beta-Alanine; UMP; Uracil; CDP; 5-Phospho-alpha-D-ribose 1-diphosphate; Carbamoyl phosphate; Thymine; Thymidine; 3-Oxopropanoate; dCMP; Orotate; Uridine; (S)-Dihydroorotate; dTDP; dTMP; dUMP; Cytosine; Malonate; 5,6-Dihydrouracil; N-Carbamoyl-L-aspartate; dCTP; dTTP; dUTP; Cytidine; Deoxyuridine; 2-Deoxy-D-ribose 1-phosphate; dCDP; Barbiturate; Deoxycytidine; 3',5'-Cyclic CMP; 3-Hydroxypropanoate; Orotidine 5'-phosphate; Pseudouridine 5'-phosphate; (R)-3-Amino-2-methylpropanoate; dUDP; 3'-UMP; Carbamate; Pseudouridine; Methylmalonate; 2',3'-Cyclic CMP; 2',3'-Cyclic UMP; 5-Methylcytosine; 3-Ureidopropionate; 5-Hydroxymethyldeoxycytidylate; 5-Methylbarbiturate; 3'-CMP; P1,P4-Bis(5'-uridyl) tetraphosphate; 2'-Deoxy-5-hydroxymethylcytidine-5'-diphosphate; 2'-Deoxy-5-hydroxymethylcytidine-5'-triphosphate; 3-Oxo-3-ureidopropanoate; (Z)-3-Ureidoacrylate peracid; (Z)-3-Peroxyaminoacrylate; Aminoacrylate; Ureidoacrylate; 3-Oxo-3-ureidoisobutyrate; (R)-5,6-Dihydrothymine; (R)-3-Ureidoisobutyrate; 3',5'-Cyclic UMP

Name of this pathway: Pyrimidine metabolism - Nyctereutes procyonoides (raccoon dog)
KEGG pathway npo00240
Class: Metabolism > Nucleotide metabolism

Modules complete in this genome
  Pyrimidine degradation, uracil => beta-alanine, thymine => 3-aminoisobutanoate (M00046)
  Pyrimidine ribonucleotide biosynthesis, UMP => UDP/UTP,CDP/CTP (M00052)
  Deoxyribonucleotide biosynthesis, ADP/GDP/CDP/UDP => dATP/dGTP/dCTP/dUTP (M00053)
  Pyrimidine deoxyribonucleotide biosynthesis, UDP => dTTP (M00938)

Related pathways
  Pentose phosphate pathway; Arginine biosynthesis; Alanine, aspartate and glutamate metabolism; Valine, leucine and isoleucine degradation; beta-Alanine metabolism
